# Cyanoamino acid metabolism - Nocardioides coralli
KEGG pathway ncq00460
Organism: Nocardioides coralli (Prokaryotes > Bacteria > Actinomycetota > Nocardioides)
Genes are placed on KEGG's reference pathway by orthology. The organism may not use every step.
Class: Metabolism > Metabolism of other amino acids

Reactions:
- Dhurrin => (S)-4-Hydroxymandelonitrile. Dhurrin + H2O <=> (S)-4-Hydroxymandelonitrile + beta-D-Glucose (R10035, EC 3.2.1.21). Catalysed by beta-glucosidase: K6T13_07290; beta-glucosidase: K6T13_13760, K6T13_16705.
- Glycine <=> L-Serine. 5,10-Methylenetetrahydrofolate + Glycine + H2O <=> Tetrahydrofolate + L-Serine (R00945, EC 2.1.2.1). Catalysed by glycine hydroxymethyltransferase: K6T13_07240.
- Prunasin => Mandelonitrile. Prunasin + H2O <=> Mandelonitrile + D-Glucose (R02558, EC 3.2.1.21). Catalysed by beta-glucosidase: K6T13_07290; beta-glucosidase: K6T13_13760, K6T13_16705.
- Amygdalin => Prunasin. Prunasin + D-Glucose <=> Amygdalin + H2O (R02985, EC 3.2.1.21). Catalysed by beta-glucosidase: K6T13_07290; beta-glucosidase: K6T13_13760, K6T13_16705.
- Lotaustralin => (2R)-2-Hydroxy-2-methylbutanenitrile. Lotaustralin + H2O <=> (2R)-2-Hydroxy-2-methylbutanenitrile + beta-D-Glucose (R10039, EC 3.2.1.21). Catalysed by beta-glucosidase: K6T13_07290; beta-glucosidase: K6T13_13760, K6T13_16705.
- Linamarin => Acetone cyanohydrin. Linamarin + H2O <=> Acetone cyanohydrin + beta-D-Glucose (R10040, EC 3.2.1.21). Catalysed by beta-glucosidase: K6T13_07290; beta-glucosidase: K6T13_13760, K6T13_16705.
